MapMan bin: Protein biosynthesis > organelle machinery > plastidial ribosome > plastidial ribosome-associated proteins
Species: Quercus lobata
Database: MapMan bin assignment (PLAZA 5.0)
Identifier: 17.7.2.3
Parent bin: Protein biosynthesis > organelle machinery > plastidial ribosome
Child terms with annotated genes: Protein biosynthesis > organelle machinery > plastidial ribosome > plastidial ribosome-associated proteins > hibernation-promoting factor (PSRP1) (1); Protein biosynthesis > organelle machinery > plastidial ribosome > plastidial ribosome-associated proteins > ribosome biogenesis factor (PAC) (4); Protein biosynthesis > organelle machinery > plastidial ribosome > plastidial ribosome-associated proteins > ribosome biogenesis factor (CRASS) (1); Protein biosynthesis > organelle machinery > plastidial ribosome > plastidial ribosome-associated proteins > ribosome biogenesis factor (RsgA) (1); Protein biosynthesis > organelle machinery > plastidial ribosome > plastidial ribosome-associated proteins > ribosome biogenesis factor (CGL20) (1); Protein biosynthesis > organelle machinery > plastidial ribosome > plastidial ribosome-associated proteins > ribosome biogenesis factor (RBF1) (1); Protein biosynthesis > organelle machinery > plastidial ribosome > plastidial ribosome-associated proteins > ribosome biogenesis GTPase (RgbA) (1)

Protein biosynthesis > organelle machinery > plastidial ribosome > plastidial ribosome-associated proteins > hibernation-promoting factor (PSRP1) (1):
- LOC115959232 (30S ribosomal protein)

Protein biosynthesis > organelle machinery > plastidial ribosome > plastidial ribosome-associated proteins > ribosome biogenesis factor (PAC) (4):
- LOC115972443 (protein PALE CRESS, chloroplastic-like)
- QL10p008835
- QL09p051040
- QL09p050526

Protein biosynthesis > organelle machinery > plastidial ribosome > plastidial ribosome-associated proteins > ribosome biogenesis factor (CRASS) (1):
- LOC115976711 (Heavy metal transport/detoxification superfamily protein)

Protein biosynthesis > organelle machinery > plastidial ribosome > plastidial ribosome-associated proteins > ribosome biogenesis factor (RsgA) (1):
- EMB1688 (Minichromosome maintenance (MCM2/3/5) family protein)

Protein biosynthesis > organelle machinery > plastidial ribosome > plastidial ribosome-associated proteins > ribosome biogenesis factor (CGL20) (1):
- LOC115976949 (arginine/serine-rich-like splicing factor)

Protein biosynthesis > organelle machinery > plastidial ribosome > plastidial ribosome-associated proteins > ribosome biogenesis factor (RBF1) (1):
- LOC115969559 (ribosome-binding factor A family protein)

Protein biosynthesis > organelle machinery > plastidial ribosome > plastidial ribosome-associated proteins > ribosome biogenesis GTPase (RgbA) (1):
EMB3129
